Organism: Capsicum annuum
Source: MapMan bin assignment (PLAZA 5.0)

Genes assigned to this bin (20):
CAN.G105.26, CAN.G108.43, CAN.G1110.42, CAN.G160.63, CAN.G206.196, CAN.G206.40, CAN.G239.2, CAN.G247.9, CAN.G310.4, CAN.G363.31, CAN.G407.68, CAN.G407.69, CAN.G480.9, CAN.G551.44, CAN.G584.42, CAN.G631.42, CAN.G637.15, CAN.G781.36, CAN.G986.16, CAN.G986.17

MapMan bin: Solute transport > channels > VIC superfamily > cyclic nucleotide-gated cation channel (CNGC)
Identifier: 24.3.2.4
Parent bin: Solute transport > channels > VIC superfamily
